Organism: Triticum aestivum
Source: MapMan bin assignment (PLAZA 5.0)

Genes assigned to this bin (3):
- LOC123060500 (protein gamma response 1)
- LOC123077569 (protein gamma response 1)
- LOC123069050 (protein gamma response 1)

MapMan bin: Cell cycle organisation > mitosis and meiosis > meiotic recombination > meiotic double strand break processing > ssDNA endonuclease (COM1/SAE2)
Identifier: 13.3.5.3.3
Parent bin: Cell cycle organisation > mitosis and meiosis > meiotic recombination > meiotic double strand break processing
